ecModel (Yeast-Species-GEMs, ec_Saccharomyces_cerevisiae_GEM): Reactions with no subsystem (part 11 of 24)
Organism: Saccharomyces cerevisiae S288C
4621 reactions and 1203 genes.

- 2.1786e-06 prot_P32660 [cytoplasm] + pmet_r_3886_REV [cell envelope] -> phosphatidylethanolamine (1-16:1, 2-16:1) [endoplasmic reticulum membrane]. phosphatidylethanolamine (1-16:1, 2-16:1) transport, ER membrane-cell envelope (reversible) (No3), encoded by DNF1 [YER166W].
- 2.1786e-06 prot_Q12675 [cytoplasm] + pmet_r_3886 [endoplasmic reticulum membrane] -> phosphatidylethanolamine (1-16:1, 2-16:1) [cell envelope]. phosphatidylethanolamine (1-16:1, 2-16:1) transport, ER membrane-cell envelope (No2), encoded by DNF2 [YDR093W].
- 2.1786e-06 prot_P32660 [cytoplasm] + pmet_r_3886 [endoplasmic reticulum membrane] -> phosphatidylethanolamine (1-16:1, 2-16:1) [cell envelope]. phosphatidylethanolamine (1-16:1, 2-16:1) transport, ER membrane-cell envelope (No3), encoded by DNF1 [YER166W].
- 2.1786e-06 prot_P32660 [cytoplasm] + pmet_r_3823 [Golgi membrane] -> phosphatidylethanolamine (1-18:0, 2-16:1) [endoplasmic reticulum membrane]. phosphatidylethanolamine (1-18:0, 2-16:1) transport, Golgi membrane-ER membrane (No3), encoded by DNF1 [YER166W].
- phosphatidylethanolamine (1-18:0, 2-16:1) [endoplasmic reticulum membrane] -> 0.718008 phosphatidylethanolamine backbone [endoplasmic reticulum membrane] + 0.254413 C16:1 chain [cytoplasm] + 0.284483 C18:0 chain [cytoplasm]. phosphatidylethanolamine (1-18:0, 2-16:1) [endoplasmic reticulum membrane] SLIME rxn, no gene assigned. NOTES: pseudo-reaction part of the SLIMEr formalism (PR #112); units in mg/gDWh
- phosphatidylethanolamine (1-18:0, 2-16:1) [endoplasmic reticulum membrane] -> phosphatidylethanolamine (1-18:0, 2-16:1) [lipid particle]. phosphatidylethanolamine (1-18:0, 2-16:1) transport, ER membrane-lipid particle, no gene assigned.
- phosphatidylethanolamine (1-18:0, 2-16:1) [lipid particle] -> phosphatidylethanolamine (1-18:0, 2-16:1) [endoplasmic reticulum membrane]. phosphatidylethanolamine (1-18:0, 2-16:1) transport, ER membrane-lipid particle (reversible), no gene assigned.
- phosphatidylethanolamine (1-18:0, 2-16:1) [endoplasmic reticulum membrane] -> phosphatidylethanolamine (1-18:0, 2-16:1) [mitochondrial membrane]. phosphatidylethanolamine (1-18:0, 2-16:1) transport, mitochondrial membrane-ER membrane (reversible), no gene assigned.
- phosphatidylethanolamine (1-18:0, 2-16:1) [mitochondrial membrane] -> phosphatidylethanolamine (1-18:0, 2-16:1) [endoplasmic reticulum membrane]. phosphatidylethanolamine (1-18:0, 2-16:1) transport, mitochondrial membrane-ER membrane, no gene assigned.
- phosphatidylethanolamine (1-18:0, 2-16:1) [endoplasmic reticulum membrane] -> phosphatidylethanolamine (1-18:0, 2-16:1) [vacuolar membrane]. phosphatidylethanolamine (1-18:0, 2-16:1) transport, vacuolar membrane-ER membrane (reversible), no gene assigned.
- phosphatidylethanolamine (1-18:0, 2-16:1) [vacuolar membrane] -> phosphatidylethanolamine (1-18:0, 2-16:1) [endoplasmic reticulum membrane]. phosphatidylethanolamine (1-18:0, 2-16:1) transport, vacuolar membrane-ER membrane, no gene assigned.
- phosphatidylethanolamine (1-18:0, 2-16:1) -> pmet_r_3887 in the endoplasmic reticulum membrane. phosphatidylethanolamine (1-18:0, 2-16:1) transport, ER membrane-cell envelope (arm), encoded by DRS2 [YAL026C] or DNF2 [YDR093W] or DNF1 [YER166W].
- 2.1786e-06 prot_P39524 [cytoplasm] + pmet_r_3887 [endoplasmic reticulum membrane] -> phosphatidylethanolamine (1-18:0, 2-16:1) [cell envelope]. phosphatidylethanolamine (1-18:0, 2-16:1) transport, ER membrane-cell envelope (No1), encoded by DRS2 [YAL026C].
- phosphatidylethanolamine (1-18:0, 2-16:1) -> pmet_r_3887_REV in the cell envelope. phosphatidylethanolamine (1-18:0, 2-16:1) transport, ER membrane-cell envelope (reversible) (arm), encoded by DRS2 [YAL026C] or DNF2 [YDR093W] or DNF1 [YER166W].
- 2.1786e-06 prot_P39524 [cytoplasm] + pmet_r_3887_REV [cell envelope] -> phosphatidylethanolamine (1-18:0, 2-16:1) [endoplasmic reticulum membrane]. phosphatidylethanolamine (1-18:0, 2-16:1) transport, ER membrane-cell envelope (reversible) (No1), encoded by DRS2 [YAL026C].
- phosphatidylethanolamine (1-18:0, 2-16:1) -> pmet_r_3823_REV in the endoplasmic reticulum membrane. phosphatidylethanolamine (1-18:0, 2-16:1) transport, Golgi membrane-ER membrane (reversible) (arm), encoded by DRS2 [YAL026C] or DNF2 [YDR093W] or DNF1 [YER166W].
- 2.1786e-06 prot_P39524 [cytoplasm] + pmet_r_3823_REV [endoplasmic reticulum membrane] -> phosphatidylethanolamine (1-18:0, 2-16:1) [Golgi membrane]. phosphatidylethanolamine (1-18:0, 2-16:1) transport, Golgi membrane-ER membrane (reversible) (No1), encoded by DRS2 [YAL026C].
- phosphatidylethanolamine (1-18:0, 2-16:1) -> pmet_r_3823 in the Golgi membrane. phosphatidylethanolamine (1-18:0, 2-16:1) transport, Golgi membrane-ER membrane (arm), encoded by DRS2 [YAL026C] or DNF2 [YDR093W] or DNF1 [YER166W].
- 2.1786e-06 prot_P39524 [cytoplasm] + pmet_r_3823 [Golgi membrane] -> phosphatidylethanolamine (1-18:0, 2-16:1) [endoplasmic reticulum membrane]. phosphatidylethanolamine (1-18:0, 2-16:1) transport, Golgi membrane-ER membrane (No1), encoded by DRS2 [YAL026C].
- 2.1786e-06 prot_Q12675 [cytoplasm] + pmet_r_3823 [Golgi membrane] -> phosphatidylethanolamine (1-18:0, 2-16:1) [endoplasmic reticulum membrane]. phosphatidylethanolamine (1-18:0, 2-16:1) transport, Golgi membrane-ER membrane (No2), encoded by DNF2 [YDR093W].
- 2.1786e-06 prot_Q12675 [cytoplasm] + pmet_r_3823_REV [endoplasmic reticulum membrane] -> phosphatidylethanolamine (1-18:0, 2-16:1) [Golgi membrane]. phosphatidylethanolamine (1-18:0, 2-16:1) transport, Golgi membrane-ER membrane (reversible) (No2), encoded by DNF2 [YDR093W].
- 2.1786e-06 prot_P32660 [cytoplasm] + pmet_r_3823_REV [endoplasmic reticulum membrane] -> phosphatidylethanolamine (1-18:0, 2-16:1) [Golgi membrane]. phosphatidylethanolamine (1-18:0, 2-16:1) transport, Golgi membrane-ER membrane (reversible) (No3), encoded by DNF1 [YER166W].
- 2.1786e-06 prot_Q12675 [cytoplasm] + pmet_r_3887_REV [cell envelope] -> phosphatidylethanolamine (1-18:0, 2-16:1) [endoplasmic reticulum membrane]. phosphatidylethanolamine (1-18:0, 2-16:1) transport, ER membrane-cell envelope (reversible) (No2), encoded by DNF2 [YDR093W].
- 2.1786e-06 prot_P32660 [cytoplasm] + pmet_r_3887_REV [cell envelope] -> phosphatidylethanolamine (1-18:0, 2-16:1) [endoplasmic reticulum membrane]. phosphatidylethanolamine (1-18:0, 2-16:1) transport, ER membrane-cell envelope (reversible) (No3), encoded by DNF1 [YER166W].
- 2.1786e-06 prot_Q12675 [cytoplasm] + pmet_r_3887 [endoplasmic reticulum membrane] -> phosphatidylethanolamine (1-18:0, 2-16:1) [cell envelope]. phosphatidylethanolamine (1-18:0, 2-16:1) transport, ER membrane-cell envelope (No2), encoded by DNF2 [YDR093W].
- 2.1786e-06 prot_P32660 [cytoplasm] + pmet_r_3887 [endoplasmic reticulum membrane] -> phosphatidylethanolamine (1-18:0, 2-16:1) [cell envelope]. phosphatidylethanolamine (1-18:0, 2-16:1) transport, ER membrane-cell envelope (No3), encoded by DNF1 [YER166W].
- 2.1786e-06 prot_P32660 [cytoplasm] + pmet_r_3824 [Golgi membrane] -> phosphatidylethanolamine (1-18:1, 2-16:1) [endoplasmic reticulum membrane]. phosphatidylethanolamine (1-18:1, 2-16:1) transport, Golgi membrane-ER membrane (No3), encoded by DNF1 [YER166W].
- phosphatidylethanolamine (1-18:1, 2-16:1) [endoplasmic reticulum membrane] -> 0.715992 phosphatidylethanolamine backbone [endoplasmic reticulum membrane] + 0.254413 C16:1 chain [cytoplasm] + 0.282467 C18:1 chain [cytoplasm]. phosphatidylethanolamine (1-18:1, 2-16:1) [endoplasmic reticulum membrane] SLIME rxn, no gene assigned. NOTES: pseudo-reaction part of the SLIMEr formalism (PR #112); units in mg/gDWh
- phosphatidylethanolamine (1-18:1, 2-16:1) [endoplasmic reticulum membrane] -> phosphatidylethanolamine (1-18:1, 2-16:1) [lipid particle]. phosphatidylethanolamine (1-18:1, 2-16:1) transport, ER membrane-lipid particle, no gene assigned.
- phosphatidylethanolamine (1-18:1, 2-16:1) [lipid particle] -> phosphatidylethanolamine (1-18:1, 2-16:1) [endoplasmic reticulum membrane]. phosphatidylethanolamine (1-18:1, 2-16:1) transport, ER membrane-lipid particle (reversible), no gene assigned.
- phosphatidylethanolamine (1-18:1, 2-16:1) [endoplasmic reticulum membrane] -> phosphatidylethanolamine (1-18:1, 2-16:1) [mitochondrial membrane]. phosphatidylethanolamine (1-18:1, 2-16:1) transport, mitochondrial membrane-ER membrane (reversible), no gene assigned.
- phosphatidylethanolamine (1-18:1, 2-16:1) [mitochondrial membrane] -> phosphatidylethanolamine (1-18:1, 2-16:1) [endoplasmic reticulum membrane]. phosphatidylethanolamine (1-18:1, 2-16:1) transport, mitochondrial membrane-ER membrane, no gene assigned.
- phosphatidylethanolamine (1-18:1, 2-16:1) [endoplasmic reticulum membrane] -> phosphatidylethanolamine (1-18:1, 2-16:1) [vacuolar membrane]. phosphatidylethanolamine (1-18:1, 2-16:1) transport, vacuolar membrane-ER membrane (reversible), no gene assigned.
- phosphatidylethanolamine (1-18:1, 2-16:1) [vacuolar membrane] -> phosphatidylethanolamine (1-18:1, 2-16:1) [endoplasmic reticulum membrane]. phosphatidylethanolamine (1-18:1, 2-16:1) transport, vacuolar membrane-ER membrane, no gene assigned.
- phosphatidylethanolamine (1-18:1, 2-16:1) -> pmet_r_3888 in the endoplasmic reticulum membrane. phosphatidylethanolamine (1-18:1, 2-16:1) transport, ER membrane-cell envelope (arm), encoded by DRS2 [YAL026C] or DNF2 [YDR093W] or DNF1 [YER166W].
- 2.1786e-06 prot_P39524 [cytoplasm] + pmet_r_3888 [endoplasmic reticulum membrane] -> phosphatidylethanolamine (1-18:1, 2-16:1) [cell envelope]. phosphatidylethanolamine (1-18:1, 2-16:1) transport, ER membrane-cell envelope (No1), encoded by DRS2 [YAL026C].
- phosphatidylethanolamine (1-18:1, 2-16:1) -> pmet_r_3888_REV in the cell envelope. phosphatidylethanolamine (1-18:1, 2-16:1) transport, ER membrane-cell envelope (reversible) (arm), encoded by DRS2 [YAL026C] or DNF2 [YDR093W] or DNF1 [YER166W].
- 2.1786e-06 prot_P39524 [cytoplasm] + pmet_r_3888_REV [cell envelope] -> phosphatidylethanolamine (1-18:1, 2-16:1) [endoplasmic reticulum membrane]. phosphatidylethanolamine (1-18:1, 2-16:1) transport, ER membrane-cell envelope (reversible) (No1), encoded by DRS2 [YAL026C].
- phosphatidylethanolamine (1-18:1, 2-16:1) -> pmet_r_3824_REV in the endoplasmic reticulum membrane. phosphatidylethanolamine (1-18:1, 2-16:1) transport, Golgi membrane-ER membrane (reversible) (arm), encoded by DRS2 [YAL026C] or DNF2 [YDR093W] or DNF1 [YER166W].
- 2.1786e-06 prot_P39524 [cytoplasm] + pmet_r_3824_REV [endoplasmic reticulum membrane] -> phosphatidylethanolamine (1-18:1, 2-16:1) [Golgi membrane]. phosphatidylethanolamine (1-18:1, 2-16:1) transport, Golgi membrane-ER membrane (reversible) (No1), encoded by DRS2 [YAL026C].
- phosphatidylethanolamine (1-18:1, 2-16:1) -> pmet_r_3824 in the Golgi membrane. phosphatidylethanolamine (1-18:1, 2-16:1) transport, Golgi membrane-ER membrane (arm), encoded by DRS2 [YAL026C] or DNF2 [YDR093W] or DNF1 [YER166W].
- 2.1786e-06 prot_P39524 [cytoplasm] + pmet_r_3824 [Golgi membrane] -> phosphatidylethanolamine (1-18:1, 2-16:1) [endoplasmic reticulum membrane]. phosphatidylethanolamine (1-18:1, 2-16:1) transport, Golgi membrane-ER membrane (No1), encoded by DRS2 [YAL026C].
- 2.1786e-06 prot_Q12675 [cytoplasm] + pmet_r_3824 [Golgi membrane] -> phosphatidylethanolamine (1-18:1, 2-16:1) [endoplasmic reticulum membrane]. phosphatidylethanolamine (1-18:1, 2-16:1) transport, Golgi membrane-ER membrane (No2), encoded by DNF2 [YDR093W].
- 2.1786e-06 prot_Q12675 [cytoplasm] + pmet_r_3824_REV [endoplasmic reticulum membrane] -> phosphatidylethanolamine (1-18:1, 2-16:1) [Golgi membrane]. phosphatidylethanolamine (1-18:1, 2-16:1) transport, Golgi membrane-ER membrane (reversible) (No2), encoded by DNF2 [YDR093W].
- 2.1786e-06 prot_P32660 [cytoplasm] + pmet_r_3824_REV [endoplasmic reticulum membrane] -> phosphatidylethanolamine (1-18:1, 2-16:1) [Golgi membrane]. phosphatidylethanolamine (1-18:1, 2-16:1) transport, Golgi membrane-ER membrane (reversible) (No3), encoded by DNF1 [YER166W].
- 2.1786e-06 prot_Q12675 [cytoplasm] + pmet_r_3888_REV [cell envelope] -> phosphatidylethanolamine (1-18:1, 2-16:1) [endoplasmic reticulum membrane]. phosphatidylethanolamine (1-18:1, 2-16:1) transport, ER membrane-cell envelope (reversible) (No2), encoded by DNF2 [YDR093W].
- 2.1786e-06 prot_P32660 [cytoplasm] + pmet_r_3888_REV [cell envelope] -> phosphatidylethanolamine (1-18:1, 2-16:1) [endoplasmic reticulum membrane]. phosphatidylethanolamine (1-18:1, 2-16:1) transport, ER membrane-cell envelope (reversible) (No3), encoded by DNF1 [YER166W].
- 2.1786e-06 prot_Q12675 [cytoplasm] + pmet_r_3888 [endoplasmic reticulum membrane] -> phosphatidylethanolamine (1-18:1, 2-16:1) [cell envelope]. phosphatidylethanolamine (1-18:1, 2-16:1) transport, ER membrane-cell envelope (No2), encoded by DNF2 [YDR093W].
- 2.1786e-06 prot_P32660 [cytoplasm] + pmet_r_3888 [endoplasmic reticulum membrane] -> phosphatidylethanolamine (1-18:1, 2-16:1) [cell envelope]. phosphatidylethanolamine (1-18:1, 2-16:1) transport, ER membrane-cell envelope (No3), encoded by DNF1 [YER166W].
- 2.1786e-06 prot_P32660 [cytoplasm] + pmet_r_3825 [Golgi membrane] -> phosphatidylethanolamine (1-16:0, 2-18:1) [endoplasmic reticulum membrane]. phosphatidylethanolamine (1-16:0, 2-18:1) transport, Golgi membrane-ER membrane (No3), encoded by DNF1 [YER166W].
- phosphatidylethanolamine (1-16:0, 2-18:1) [endoplasmic reticulum membrane] -> 0.718008 phosphatidylethanolamine backbone [endoplasmic reticulum membrane] + 0.256429 C16:0 chain [cytoplasm] + 0.282467 C18:1 chain [cytoplasm]. phosphatidylethanolamine (1-16:0, 2-18:1) [endoplasmic reticulum membrane] SLIME rxn, no gene assigned. NOTES: pseudo-reaction part of the SLIMEr formalism (PR #112); units in mg/gDWh
- phosphatidylethanolamine (1-16:0, 2-18:1) [endoplasmic reticulum membrane] -> phosphatidylethanolamine (1-16:0, 2-18:1) [lipid particle]. phosphatidylethanolamine (1-16:0, 2-18:1) transport, ER membrane-lipid particle, no gene assigned.
- phosphatidylethanolamine (1-16:0, 2-18:1) [lipid particle] -> phosphatidylethanolamine (1-16:0, 2-18:1) [endoplasmic reticulum membrane]. phosphatidylethanolamine (1-16:0, 2-18:1) transport, ER membrane-lipid particle (reversible), no gene assigned.
- phosphatidylethanolamine (1-16:0, 2-18:1) [endoplasmic reticulum membrane] -> phosphatidylethanolamine (1-16:0, 2-18:1) [mitochondrial membrane]. phosphatidylethanolamine (1-16:0, 2-18:1) transport, mitochondrial membrane-ER membrane (reversible), no gene assigned.
- phosphatidylethanolamine (1-16:0, 2-18:1) [mitochondrial membrane] -> phosphatidylethanolamine (1-16:0, 2-18:1) [endoplasmic reticulum membrane]. phosphatidylethanolamine (1-16:0, 2-18:1) transport, mitochondrial membrane-ER membrane, no gene assigned.
- phosphatidylethanolamine (1-16:0, 2-18:1) [endoplasmic reticulum membrane] -> phosphatidylethanolamine (1-16:0, 2-18:1) [vacuolar membrane]. phosphatidylethanolamine (1-16:0, 2-18:1) transport, vacuolar membrane-ER membrane (reversible), no gene assigned.
- phosphatidylethanolamine (1-16:0, 2-18:1) [vacuolar membrane] -> phosphatidylethanolamine (1-16:0, 2-18:1) [endoplasmic reticulum membrane]. phosphatidylethanolamine (1-16:0, 2-18:1) transport, vacuolar membrane-ER membrane, no gene assigned.
- phosphatidylethanolamine (1-16:0, 2-18:1) -> pmet_r_3889 in the endoplasmic reticulum membrane. phosphatidylethanolamine (1-16:0, 2-18:1) transport, ER membrane-cell envelope (arm), encoded by DRS2 [YAL026C] or DNF2 [YDR093W] or DNF1 [YER166W].
- 2.1786e-06 prot_P39524 [cytoplasm] + pmet_r_3889 [endoplasmic reticulum membrane] -> phosphatidylethanolamine (1-16:0, 2-18:1) [cell envelope]. phosphatidylethanolamine (1-16:0, 2-18:1) transport, ER membrane-cell envelope (No1), encoded by DRS2 [YAL026C].
- phosphatidylethanolamine (1-16:0, 2-18:1) -> pmet_r_3889_REV in the cell envelope. phosphatidylethanolamine (1-16:0, 2-18:1) transport, ER membrane-cell envelope (reversible) (arm), encoded by DRS2 [YAL026C] or DNF2 [YDR093W] or DNF1 [YER166W].
- 2.1786e-06 prot_P39524 [cytoplasm] + pmet_r_3889_REV [cell envelope] -> phosphatidylethanolamine (1-16:0, 2-18:1) [endoplasmic reticulum membrane]. phosphatidylethanolamine (1-16:0, 2-18:1) transport, ER membrane-cell envelope (reversible) (No1), encoded by DRS2 [YAL026C].
- phosphatidylethanolamine (1-16:0, 2-18:1) -> pmet_r_3825_REV in the endoplasmic reticulum membrane. phosphatidylethanolamine (1-16:0, 2-18:1) transport, Golgi membrane-ER membrane (reversible) (arm), encoded by DRS2 [YAL026C] or DNF2 [YDR093W] or DNF1 [YER166W].
- 2.1786e-06 prot_P39524 [cytoplasm] + pmet_r_3825_REV [endoplasmic reticulum membrane] -> phosphatidylethanolamine (1-16:0, 2-18:1) [Golgi membrane]. phosphatidylethanolamine (1-16:0, 2-18:1) transport, Golgi membrane-ER membrane (reversible) (No1), encoded by DRS2 [YAL026C].
- phosphatidylethanolamine (1-16:0, 2-18:1) -> pmet_r_3825 in the Golgi membrane. phosphatidylethanolamine (1-16:0, 2-18:1) transport, Golgi membrane-ER membrane (arm), encoded by DRS2 [YAL026C] or DNF2 [YDR093W] or DNF1 [YER166W].
- 2.1786e-06 prot_P39524 [cytoplasm] + pmet_r_3825 [Golgi membrane] -> phosphatidylethanolamine (1-16:0, 2-18:1) [endoplasmic reticulum membrane]. phosphatidylethanolamine (1-16:0, 2-18:1) transport, Golgi membrane-ER membrane (No1), encoded by DRS2 [YAL026C].
- 2.1786e-06 prot_Q12675 [cytoplasm] + pmet_r_3825 [Golgi membrane] -> phosphatidylethanolamine (1-16:0, 2-18:1) [endoplasmic reticulum membrane]. phosphatidylethanolamine (1-16:0, 2-18:1) transport, Golgi membrane-ER membrane (No2), encoded by DNF2 [YDR093W].
- 2.1786e-06 prot_Q12675 [cytoplasm] + pmet_r_3825_REV [endoplasmic reticulum membrane] -> phosphatidylethanolamine (1-16:0, 2-18:1) [Golgi membrane]. phosphatidylethanolamine (1-16:0, 2-18:1) transport, Golgi membrane-ER membrane (reversible) (No2), encoded by DNF2 [YDR093W].
- 2.1786e-06 prot_P32660 [cytoplasm] + pmet_r_3825_REV [endoplasmic reticulum membrane] -> phosphatidylethanolamine (1-16:0, 2-18:1) [Golgi membrane]. phosphatidylethanolamine (1-16:0, 2-18:1) transport, Golgi membrane-ER membrane (reversible) (No3), encoded by DNF1 [YER166W].
- 2.1786e-06 prot_Q12675 [cytoplasm] + pmet_r_3889_REV [cell envelope] -> phosphatidylethanolamine (1-16:0, 2-18:1) [endoplasmic reticulum membrane]. phosphatidylethanolamine (1-16:0, 2-18:1) transport, ER membrane-cell envelope (reversible) (No2), encoded by DNF2 [YDR093W].
- 2.1786e-06 prot_P32660 [cytoplasm] + pmet_r_3889_REV [cell envelope] -> phosphatidylethanolamine (1-16:0, 2-18:1) [endoplasmic reticulum membrane]. phosphatidylethanolamine (1-16:0, 2-18:1) transport, ER membrane-cell envelope (reversible) (No3), encoded by DNF1 [YER166W].
- 2.1786e-06 prot_Q12675 [cytoplasm] + pmet_r_3889 [endoplasmic reticulum membrane] -> phosphatidylethanolamine (1-16:0, 2-18:1) [cell envelope]. phosphatidylethanolamine (1-16:0, 2-18:1) transport, ER membrane-cell envelope (No2), encoded by DNF2 [YDR093W].
- 2.1786e-06 prot_P32660 [cytoplasm] + pmet_r_3889 [endoplasmic reticulum membrane] -> phosphatidylethanolamine (1-16:0, 2-18:1) [cell envelope]. phosphatidylethanolamine (1-16:0, 2-18:1) transport, ER membrane-cell envelope (No3), encoded by DNF1 [YER166W].
- 2.1786e-06 prot_P32660 [cytoplasm] + pmet_r_3826 [Golgi membrane] -> phosphatidylethanolamine (1-16:1, 2-18:1) [endoplasmic reticulum membrane]. phosphatidylethanolamine (1-16:1, 2-18:1) transport, Golgi membrane-ER membrane (No3), encoded by DNF1 [YER166W].
- phosphatidylethanolamine (1-16:1, 2-18:1) [endoplasmic reticulum membrane] -> 0.715992 phosphatidylethanolamine backbone [endoplasmic reticulum membrane] + 0.254413 C16:1 chain [cytoplasm] + 0.282467 C18:1 chain [cytoplasm]. phosphatidylethanolamine (1-16:1, 2-18:1) [endoplasmic reticulum membrane] SLIME rxn, no gene assigned. NOTES: pseudo-reaction part of the SLIMEr formalism (PR #112); units in mg/gDWh
- phosphatidylethanolamine (1-16:1, 2-18:1) [endoplasmic reticulum membrane] -> phosphatidylethanolamine (1-16:1, 2-18:1) [lipid particle]. phosphatidylethanolamine (1-16:1, 2-18:1) transport, ER membrane-lipid particle, no gene assigned.
- phosphatidylethanolamine (1-16:1, 2-18:1) [lipid particle] -> phosphatidylethanolamine (1-16:1, 2-18:1) [endoplasmic reticulum membrane]. phosphatidylethanolamine (1-16:1, 2-18:1) transport, ER membrane-lipid particle (reversible), no gene assigned.
- phosphatidylethanolamine (1-16:1, 2-18:1) [endoplasmic reticulum membrane] -> phosphatidylethanolamine (1-16:1, 2-18:1) [mitochondrial membrane]. phosphatidylethanolamine (1-16:1, 2-18:1) transport, mitochondrial membrane-ER membrane (reversible), no gene assigned.
- phosphatidylethanolamine (1-16:1, 2-18:1) [mitochondrial membrane] -> phosphatidylethanolamine (1-16:1, 2-18:1) [endoplasmic reticulum membrane]. phosphatidylethanolamine (1-16:1, 2-18:1) transport, mitochondrial membrane-ER membrane, no gene assigned.
- phosphatidylethanolamine (1-16:1, 2-18:1) [endoplasmic reticulum membrane] -> phosphatidylethanolamine (1-16:1, 2-18:1) [vacuolar membrane]. phosphatidylethanolamine (1-16:1, 2-18:1) transport, vacuolar membrane-ER membrane (reversible), no gene assigned.
- phosphatidylethanolamine (1-16:1, 2-18:1) [vacuolar membrane] -> phosphatidylethanolamine (1-16:1, 2-18:1) [endoplasmic reticulum membrane]. phosphatidylethanolamine (1-16:1, 2-18:1) transport, vacuolar membrane-ER membrane, no gene assigned.
- phosphatidylethanolamine (1-16:1, 2-18:1) -> pmet_r_3890 in the endoplasmic reticulum membrane. phosphatidylethanolamine (1-16:1, 2-18:1) transport, ER membrane-cell envelope (arm), encoded by DRS2 [YAL026C] or DNF2 [YDR093W] or DNF1 [YER166W].
- 2.1786e-06 prot_P39524 [cytoplasm] + pmet_r_3890 [endoplasmic reticulum membrane] -> phosphatidylethanolamine (1-16:1, 2-18:1) [cell envelope]. phosphatidylethanolamine (1-16:1, 2-18:1) transport, ER membrane-cell envelope (No1), encoded by DRS2 [YAL026C].
- phosphatidylethanolamine (1-16:1, 2-18:1) -> pmet_r_3890_REV in the cell envelope. phosphatidylethanolamine (1-16:1, 2-18:1) transport, ER membrane-cell envelope (reversible) (arm), encoded by DRS2 [YAL026C] or DNF2 [YDR093W] or DNF1 [YER166W].
- 2.1786e-06 prot_P39524 [cytoplasm] + pmet_r_3890_REV [cell envelope] -> phosphatidylethanolamine (1-16:1, 2-18:1) [endoplasmic reticulum membrane]. phosphatidylethanolamine (1-16:1, 2-18:1) transport, ER membrane-cell envelope (reversible) (No1), encoded by DRS2 [YAL026C].
- phosphatidylethanolamine (1-16:1, 2-18:1) -> pmet_r_3826_REV in the endoplasmic reticulum membrane. phosphatidylethanolamine (1-16:1, 2-18:1) transport, Golgi membrane-ER membrane (reversible) (arm), encoded by DRS2 [YAL026C] or DNF2 [YDR093W] or DNF1 [YER166W].
- 2.1786e-06 prot_P39524 [cytoplasm] + pmet_r_3826_REV [endoplasmic reticulum membrane] -> phosphatidylethanolamine (1-16:1, 2-18:1) [Golgi membrane]. phosphatidylethanolamine (1-16:1, 2-18:1) transport, Golgi membrane-ER membrane (reversible) (No1), encoded by DRS2 [YAL026C].
- phosphatidylethanolamine (1-16:1, 2-18:1) -> pmet_r_3826 in the Golgi membrane. phosphatidylethanolamine (1-16:1, 2-18:1) transport, Golgi membrane-ER membrane (arm), encoded by DRS2 [YAL026C] or DNF2 [YDR093W] or DNF1 [YER166W].
- 2.1786e-06 prot_P39524 [cytoplasm] + pmet_r_3826 [Golgi membrane] -> phosphatidylethanolamine (1-16:1, 2-18:1) [endoplasmic reticulum membrane]. phosphatidylethanolamine (1-16:1, 2-18:1) transport, Golgi membrane-ER membrane (No1), encoded by DRS2 [YAL026C].
- 2.1786e-06 prot_Q12675 [cytoplasm] + pmet_r_3826 [Golgi membrane] -> phosphatidylethanolamine (1-16:1, 2-18:1) [endoplasmic reticulum membrane]. phosphatidylethanolamine (1-16:1, 2-18:1) transport, Golgi membrane-ER membrane (No2), encoded by DNF2 [YDR093W].
- 2.1786e-06 prot_Q12675 [cytoplasm] + pmet_r_3826_REV [endoplasmic reticulum membrane] -> phosphatidylethanolamine (1-16:1, 2-18:1) [Golgi membrane]. phosphatidylethanolamine (1-16:1, 2-18:1) transport, Golgi membrane-ER membrane (reversible) (No2), encoded by DNF2 [YDR093W].
- 2.1786e-06 prot_P32660 [cytoplasm] + pmet_r_3826_REV [endoplasmic reticulum membrane] -> phosphatidylethanolamine (1-16:1, 2-18:1) [Golgi membrane]. phosphatidylethanolamine (1-16:1, 2-18:1) transport, Golgi membrane-ER membrane (reversible) (No3), encoded by DNF1 [YER166W].
- 2.1786e-06 prot_Q12675 [cytoplasm] + pmet_r_3890_REV [cell envelope] -> phosphatidylethanolamine (1-16:1, 2-18:1) [endoplasmic reticulum membrane]. phosphatidylethanolamine (1-16:1, 2-18:1) transport, ER membrane-cell envelope (reversible) (No2), encoded by DNF2 [YDR093W].
- 2.1786e-06 prot_P32660 [cytoplasm] + pmet_r_3890_REV [cell envelope] -> phosphatidylethanolamine (1-16:1, 2-18:1) [endoplasmic reticulum membrane]. phosphatidylethanolamine (1-16:1, 2-18:1) transport, ER membrane-cell envelope (reversible) (No3), encoded by DNF1 [YER166W].
- 2.1786e-06 prot_Q12675 [cytoplasm] + pmet_r_3890 [endoplasmic reticulum membrane] -> phosphatidylethanolamine (1-16:1, 2-18:1) [cell envelope]. phosphatidylethanolamine (1-16:1, 2-18:1) transport, ER membrane-cell envelope (No2), encoded by DNF2 [YDR093W].
- 2.1786e-06 prot_P32660 [cytoplasm] + pmet_r_3890 [endoplasmic reticulum membrane] -> phosphatidylethanolamine (1-16:1, 2-18:1) [cell envelope]. phosphatidylethanolamine (1-16:1, 2-18:1) transport, ER membrane-cell envelope (No3), encoded by DNF1 [YER166W].
- 2.1786e-06 prot_P32660 [cytoplasm] + pmet_r_3827 [Golgi membrane] -> phosphatidylethanolamine (1-18:0, 2-18:1) [endoplasmic reticulum membrane]. phosphatidylethanolamine (1-18:0, 2-18:1) transport, Golgi membrane-ER membrane (No3), encoded by DNF1 [YER166W].
- phosphatidylethanolamine (1-18:0, 2-18:1) [endoplasmic reticulum membrane] -> 0.746062 phosphatidylethanolamine backbone [endoplasmic reticulum membrane] + 0.284483 C18:0 chain [cytoplasm] + 0.282467 C18:1 chain [cytoplasm]. phosphatidylethanolamine (1-18:0, 2-18:1) [endoplasmic reticulum membrane] SLIME rxn, no gene assigned. NOTES: pseudo-reaction part of the SLIMEr formalism (PR #112); units in mg/gDWh
- phosphatidylethanolamine (1-18:0, 2-18:1) [endoplasmic reticulum membrane] -> phosphatidylethanolamine (1-18:0, 2-18:1) [lipid particle]. phosphatidylethanolamine (1-18:0, 2-18:1) transport, ER membrane-lipid particle, no gene assigned.
- phosphatidylethanolamine (1-18:0, 2-18:1) [lipid particle] -> phosphatidylethanolamine (1-18:0, 2-18:1) [endoplasmic reticulum membrane]. phosphatidylethanolamine (1-18:0, 2-18:1) transport, ER membrane-lipid particle (reversible), no gene assigned.
- phosphatidylethanolamine (1-18:0, 2-18:1) [endoplasmic reticulum membrane] -> phosphatidylethanolamine (1-18:0, 2-18:1) [mitochondrial membrane]. phosphatidylethanolamine (1-18:0, 2-18:1) transport, mitochondrial membrane-ER membrane (reversible), no gene assigned.
- phosphatidylethanolamine (1-18:0, 2-18:1) [mitochondrial membrane] -> phosphatidylethanolamine (1-18:0, 2-18:1) [endoplasmic reticulum membrane]. phosphatidylethanolamine (1-18:0, 2-18:1) transport, mitochondrial membrane-ER membrane, no gene assigned.
- phosphatidylethanolamine (1-18:0, 2-18:1) [endoplasmic reticulum membrane] -> phosphatidylethanolamine (1-18:0, 2-18:1) [vacuolar membrane]. phosphatidylethanolamine (1-18:0, 2-18:1) transport, vacuolar membrane-ER membrane (reversible), no gene assigned.
- phosphatidylethanolamine (1-18:0, 2-18:1) [vacuolar membrane] -> phosphatidylethanolamine (1-18:0, 2-18:1) [endoplasmic reticulum membrane]. phosphatidylethanolamine (1-18:0, 2-18:1) transport, vacuolar membrane-ER membrane, no gene assigned.
- phosphatidylethanolamine (1-18:0, 2-18:1) -> pmet_r_3891 in the endoplasmic reticulum membrane. phosphatidylethanolamine (1-18:0, 2-18:1) transport, ER membrane-cell envelope (arm), encoded by DRS2 [YAL026C] or DNF2 [YDR093W] or DNF1 [YER166W].
- 2.1786e-06 prot_P39524 [cytoplasm] + pmet_r_3891 [endoplasmic reticulum membrane] -> phosphatidylethanolamine (1-18:0, 2-18:1) [cell envelope]. phosphatidylethanolamine (1-18:0, 2-18:1) transport, ER membrane-cell envelope (No1), encoded by DRS2 [YAL026C].
- phosphatidylethanolamine (1-18:0, 2-18:1) -> pmet_r_3891_REV in the cell envelope. phosphatidylethanolamine (1-18:0, 2-18:1) transport, ER membrane-cell envelope (reversible) (arm), encoded by DRS2 [YAL026C] or DNF2 [YDR093W] or DNF1 [YER166W].
- 2.1786e-06 prot_P39524 [cytoplasm] + pmet_r_3891_REV [cell envelope] -> phosphatidylethanolamine (1-18:0, 2-18:1) [endoplasmic reticulum membrane]. phosphatidylethanolamine (1-18:0, 2-18:1) transport, ER membrane-cell envelope (reversible) (No1), encoded by DRS2 [YAL026C].
- phosphatidylethanolamine (1-18:0, 2-18:1) -> pmet_r_3827_REV in the endoplasmic reticulum membrane. phosphatidylethanolamine (1-18:0, 2-18:1) transport, Golgi membrane-ER membrane (reversible) (arm), encoded by DRS2 [YAL026C] or DNF2 [YDR093W] or DNF1 [YER166W].
- 2.1786e-06 prot_P39524 [cytoplasm] + pmet_r_3827_REV [endoplasmic reticulum membrane] -> phosphatidylethanolamine (1-18:0, 2-18:1) [Golgi membrane]. phosphatidylethanolamine (1-18:0, 2-18:1) transport, Golgi membrane-ER membrane (reversible) (No1), encoded by DRS2 [YAL026C].
- phosphatidylethanolamine (1-18:0, 2-18:1) -> pmet_r_3827 in the Golgi membrane. phosphatidylethanolamine (1-18:0, 2-18:1) transport, Golgi membrane-ER membrane (arm), encoded by DRS2 [YAL026C] or DNF2 [YDR093W] or DNF1 [YER166W].
- 2.1786e-06 prot_P39524 [cytoplasm] + pmet_r_3827 [Golgi membrane] -> phosphatidylethanolamine (1-18:0, 2-18:1) [endoplasmic reticulum membrane]. phosphatidylethanolamine (1-18:0, 2-18:1) transport, Golgi membrane-ER membrane (No1), encoded by DRS2 [YAL026C].
- 2.1786e-06 prot_Q12675 [cytoplasm] + pmet_r_3827 [Golgi membrane] -> phosphatidylethanolamine (1-18:0, 2-18:1) [endoplasmic reticulum membrane]. phosphatidylethanolamine (1-18:0, 2-18:1) transport, Golgi membrane-ER membrane (No2), encoded by DNF2 [YDR093W].
- 2.1786e-06 prot_Q12675 [cytoplasm] + pmet_r_3827_REV [endoplasmic reticulum membrane] -> phosphatidylethanolamine (1-18:0, 2-18:1) [Golgi membrane]. phosphatidylethanolamine (1-18:0, 2-18:1) transport, Golgi membrane-ER membrane (reversible) (No2), encoded by DNF2 [YDR093W].
- 2.1786e-06 prot_P32660 [cytoplasm] + pmet_r_3827_REV [endoplasmic reticulum membrane] -> phosphatidylethanolamine (1-18:0, 2-18:1) [Golgi membrane]. phosphatidylethanolamine (1-18:0, 2-18:1) transport, Golgi membrane-ER membrane (reversible) (No3), encoded by DNF1 [YER166W].
- 2.1786e-06 prot_Q12675 [cytoplasm] + pmet_r_3891_REV [cell envelope] -> phosphatidylethanolamine (1-18:0, 2-18:1) [endoplasmic reticulum membrane]. phosphatidylethanolamine (1-18:0, 2-18:1) transport, ER membrane-cell envelope (reversible) (No2), encoded by DNF2 [YDR093W].
- 2.1786e-06 prot_P32660 [cytoplasm] + pmet_r_3891_REV [cell envelope] -> phosphatidylethanolamine (1-18:0, 2-18:1) [endoplasmic reticulum membrane]. phosphatidylethanolamine (1-18:0, 2-18:1) transport, ER membrane-cell envelope (reversible) (No3), encoded by DNF1 [YER166W].
- 2.1786e-06 prot_Q12675 [cytoplasm] + pmet_r_3891 [endoplasmic reticulum membrane] -> phosphatidylethanolamine (1-18:0, 2-18:1) [cell envelope]. phosphatidylethanolamine (1-18:0, 2-18:1) transport, ER membrane-cell envelope (No2), encoded by DNF2 [YDR093W].
- 2.1786e-06 prot_P32660 [cytoplasm] + pmet_r_3891 [endoplasmic reticulum membrane] -> phosphatidylethanolamine (1-18:0, 2-18:1) [cell envelope]. phosphatidylethanolamine (1-18:0, 2-18:1) transport, ER membrane-cell envelope (No3), encoded by DNF1 [YER166W].
- 2.1786e-06 prot_P32660 [cytoplasm] + pmet_r_3828 [Golgi membrane] -> phosphatidylethanolamine (1-18:1, 2-18:1) [endoplasmic reticulum membrane]. phosphatidylethanolamine (1-18:1, 2-18:1) transport, Golgi membrane-ER membrane (No3), encoded by DNF1 [YER166W].
- phosphatidylethanolamine (1-18:1, 2-18:1) [endoplasmic reticulum membrane] -> 0.744046 phosphatidylethanolamine backbone [endoplasmic reticulum membrane] + 0.564934 C18:1 chain [cytoplasm]. phosphatidylethanolamine (1-18:1, 2-18:1) [endoplasmic reticulum membrane] SLIME rxn, no gene assigned. NOTES: pseudo-reaction part of the SLIMEr formalism (PR #112); units in mg/gDWh
- phosphatidylethanolamine (1-18:1, 2-18:1) [endoplasmic reticulum membrane] -> phosphatidylethanolamine (1-18:1, 2-18:1) [lipid particle]. phosphatidylethanolamine (1-18:1, 2-18:1) transport, ER membrane-lipid particle, no gene assigned.
- phosphatidylethanolamine (1-18:1, 2-18:1) [lipid particle] -> phosphatidylethanolamine (1-18:1, 2-18:1) [endoplasmic reticulum membrane]. phosphatidylethanolamine (1-18:1, 2-18:1) transport, ER membrane-lipid particle (reversible), no gene assigned.
- phosphatidylethanolamine (1-18:1, 2-18:1) [endoplasmic reticulum membrane] -> phosphatidylethanolamine (1-18:1, 2-18:1) [mitochondrial membrane]. phosphatidylethanolamine (1-18:1, 2-18:1) transport, mitochondrial membrane-ER membrane (reversible), no gene assigned.
- phosphatidylethanolamine (1-18:1, 2-18:1) [mitochondrial membrane] -> phosphatidylethanolamine (1-18:1, 2-18:1) [endoplasmic reticulum membrane]. phosphatidylethanolamine (1-18:1, 2-18:1) transport, mitochondrial membrane-ER membrane, no gene assigned.
- phosphatidylethanolamine (1-18:1, 2-18:1) [endoplasmic reticulum membrane] -> phosphatidylethanolamine (1-18:1, 2-18:1) [vacuolar membrane]. phosphatidylethanolamine (1-18:1, 2-18:1) transport, vacuolar membrane-ER membrane (reversible), no gene assigned.
- phosphatidylethanolamine (1-18:1, 2-18:1) [vacuolar membrane] -> phosphatidylethanolamine (1-18:1, 2-18:1) [endoplasmic reticulum membrane]. phosphatidylethanolamine (1-18:1, 2-18:1) transport, vacuolar membrane-ER membrane, no gene assigned.
- phosphatidylethanolamine (1-18:1, 2-18:1) -> pmet_r_3892 in the endoplasmic reticulum membrane. phosphatidylethanolamine (1-18:1, 2-18:1) transport, ER membrane-cell envelope (arm), encoded by DRS2 [YAL026C] or DNF2 [YDR093W] or DNF1 [YER166W].
- 2.1786e-06 prot_P39524 [cytoplasm] + pmet_r_3892 [endoplasmic reticulum membrane] -> phosphatidylethanolamine (1-18:1, 2-18:1) [cell envelope]. phosphatidylethanolamine (1-18:1, 2-18:1) transport, ER membrane-cell envelope (No1), encoded by DRS2 [YAL026C].
- phosphatidylethanolamine (1-18:1, 2-18:1) -> pmet_r_3892_REV in the cell envelope. phosphatidylethanolamine (1-18:1, 2-18:1) transport, ER membrane-cell envelope (reversible) (arm), encoded by DRS2 [YAL026C] or DNF2 [YDR093W] or DNF1 [YER166W].
- 2.1786e-06 prot_P39524 [cytoplasm] + pmet_r_3892_REV [cell envelope] -> phosphatidylethanolamine (1-18:1, 2-18:1) [endoplasmic reticulum membrane]. phosphatidylethanolamine (1-18:1, 2-18:1) transport, ER membrane-cell envelope (reversible) (No1), encoded by DRS2 [YAL026C].
- phosphatidylethanolamine (1-18:1, 2-18:1) -> pmet_r_3828_REV in the endoplasmic reticulum membrane. phosphatidylethanolamine (1-18:1, 2-18:1) transport, Golgi membrane-ER membrane (reversible) (arm), encoded by DRS2 [YAL026C] or DNF2 [YDR093W] or DNF1 [YER166W].
- 2.1786e-06 prot_P39524 [cytoplasm] + pmet_r_3828_REV [endoplasmic reticulum membrane] -> phosphatidylethanolamine (1-18:1, 2-18:1) [Golgi membrane]. phosphatidylethanolamine (1-18:1, 2-18:1) transport, Golgi membrane-ER membrane (reversible) (No1), encoded by DRS2 [YAL026C].
- phosphatidylethanolamine (1-18:1, 2-18:1) -> pmet_r_3828 in the Golgi membrane. phosphatidylethanolamine (1-18:1, 2-18:1) transport, Golgi membrane-ER membrane (arm), encoded by DRS2 [YAL026C] or DNF2 [YDR093W] or DNF1 [YER166W].
- 2.1786e-06 prot_P39524 [cytoplasm] + pmet_r_3828 [Golgi membrane] -> phosphatidylethanolamine (1-18:1, 2-18:1) [endoplasmic reticulum membrane]. phosphatidylethanolamine (1-18:1, 2-18:1) transport, Golgi membrane-ER membrane (No1), encoded by DRS2 [YAL026C].
- 2.1786e-06 prot_Q12675 [cytoplasm] + pmet_r_3828 [Golgi membrane] -> phosphatidylethanolamine (1-18:1, 2-18:1) [endoplasmic reticulum membrane]. phosphatidylethanolamine (1-18:1, 2-18:1) transport, Golgi membrane-ER membrane (No2), encoded by DNF2 [YDR093W].
- 2.1786e-06 prot_Q12675 [cytoplasm] + pmet_r_3828_REV [endoplasmic reticulum membrane] -> phosphatidylethanolamine (1-18:1, 2-18:1) [Golgi membrane]. phosphatidylethanolamine (1-18:1, 2-18:1) transport, Golgi membrane-ER membrane (reversible) (No2), encoded by DNF2 [YDR093W].
- 2.1786e-06 prot_P32660 [cytoplasm] + pmet_r_3828_REV [endoplasmic reticulum membrane] -> phosphatidylethanolamine (1-18:1, 2-18:1) [Golgi membrane]. phosphatidylethanolamine (1-18:1, 2-18:1) transport, Golgi membrane-ER membrane (reversible) (No3), encoded by DNF1 [YER166W].
- 2.1786e-06 prot_Q12675 [cytoplasm] + pmet_r_3892_REV [cell envelope] -> phosphatidylethanolamine (1-18:1, 2-18:1) [endoplasmic reticulum membrane]. phosphatidylethanolamine (1-18:1, 2-18:1) transport, ER membrane-cell envelope (reversible) (No2), encoded by DNF2 [YDR093W].